A KEGG organism pathway
Organism: Rhizobium leguminosarum bv. trifolii CB782 (Prokaryotes > Bacteria > Alphaproteobacteria > Rhizobium)
Derived from the reference map by orthology, which does not show that the pathway is active here.

## Interactions and regulation (reference wiring, genes placed by orthology)
  Key: -> activation, -| inhibition, => induced expression, =| repressed expression, --- binding, -+- dissociation, ..> indirect effect, -/- lost interaction, ... state change.
  Sulfate/Thiosulfate is linked to the complex of RLEG12_02965 [cysA] + cysW + RLEG12_02955 [cysU] (relation type not given)
  Orthophosphate is linked to the complex of RLEG12_12135 [pstB] + RLEG12_12130 [pstA] + RLEG12_12125 [pstC] + RLEG12_12120 [pstS] (relation type not given)
  Nitrate/Nitrite/Cyanate is linked to the complex of RLEG12_09975 [nrtC] + RLEG12_09980 [nrtB] + RLEG12_09985 [nrtA] (relation type not given)
  Orthophosphoric monoester is linked to the complex of RLEG12_32135 [phnC] + RLEG12_32120 [phnE]/RLEG12_32125 [phnE] + RLEG12_32130 [phnD] (relation type not given)
  Lipopolysaccharide is linked to the complex of RLEG12_13475 [wzt]/RLEG12_13500 [wzt] + RLEG12_13480 [wzm] (relation type not given)
  Taurine is linked to the complex of RLEG12_04910 [tauB] + RLEG12_04905 [tauC] + RLEG12_04915 [tauA] (relation type not given)
  Alkanesulfonate is linked to the complex of ssuB/RLEG12_03765 [ssuB]/RLEG12_05550 [ssuB] + ssuC/RLEG12_03760 [ssuC]/RLEG12_05545 [ssuC] + RLEG12_03770 [ssuA] group (RLEG12_03770 [ssuA], RLEG12_05540 [ssuA], RLEG12_21845 [ssuA], RLEG12_21850 [ssuA]) (relation type not given)
  Octopine/Nopaline is linked to the complex of RLEG12_03380 [occP]/RLEG12_09705 [occP] + RLEG12_03390 [occQ] group (RLEG12_03390 [occQ], RLEG12_07775 [occQ], RLEG12_09565 [occQ], RLEG12_09715 [occQ]) + RLEG12_03385 [occM] group (RLEG12_03385 [occM], RLEG12_07770 [occM], RLEG12_09560 [occM], RLEG12_09720 [occM]) + RLEG12_03395 [occT] group (RLEG12_03395 [occT], RLEG12_07765 [occT], RLEG12_09570 [occT], RLEG12_09710 [occT]) (relation type not given)
  Lipo-oligosaccharide is linked to the complex of RLEG12_00530 [nodI] + RLEG12_00535 [nodJ] (relation type not given)
  Spermidine/Putrescine is linked to the complex of RLEG12_02065 [potA] + RLEG12_02055 [potB] + RLEG12_02050 [potC] + RLEG12_02060 [potD] (relation type not given)
  Fe3+ is linked to the complex of RLEG12_10110 [afuC]/RLEG12_30500 [afuC] + RLEG12_10105 [afuB]/RLEG12_30505 [afuB] + RLEG12_10095 [afuA] group (RLEG12_10095 [afuA], RLEG12_10100 [afuA], RLEG12_28110 [afuA], RLEG12_30510 [afuA]) (relation type not given)
  Molybdate is linked to the complex of RLEG12_30985 [modC] + modB + RLEG12_30975 [modA] (relation type not given)
  L-Cystine is linked to the complex of RLEG12_30780 [tcyC] + RLEG12_30775 [tcyB] + RLEG12_30770 [tcyA] (relation type not given)
  L-Amino acid is linked to the complex of artP + RLEG12_19310 [aapM] + RLEG12_19315 [aapQ] + RLEG12_19320 [aapJ] (relation type not given)
  L-Cystine is linked to the complex of RLEG12_25935 [tcyN] + RLEG12_25920 [tcyM] + RLEG12_25925 [tcyL] + RLEG12_25930 [tcyK] (relation type not given)
  Lipoprotein is linked to the complex of RLEG12_17485 [lolD] + RLEG12_17480 [lolC_E_F] (relation type not given)
  Putrescine is linked to the complex of RLEG12_13260 [potI] + RLEG12_13250 [potG] + RLEG12_13245 [potF] + RLEG12_13255 [potH] (relation type not given)
  Lipopolysaccharide is linked to the complex of RLEG12_11555 [lptB] + RLEG12_16675 [lptG] + RLEG12_16680 [lptF] (relation type not given)
  Heme is linked to the complex of RLEG12_30210 [ccmA] + RLEG12_30215 [ccmB] + RLEG12_30220 [ccmC] (relation type not given)
  Maltose/Maltodextrin is linked to RLEG12_02230 [malK] group (RLEG12_02230 [malK], RLEG12_03850 [malK], RLEG12_04530 [malK], RLEG12_19835 [malK], RLEG12_23120 [malK], RLEG12_24325 [malK], RLEG12_28620 [malK], RLEG12_29535 [malK], RLEG12_31735 [malK], RLEG12_00975 [msmX], RLEG12_01735 [msmX], RLEG12_02310 [msmX], RLEG12_02985 [msmX], RLEG12_04680 [msmX], RLEG12_05040 [msmX], RLEG12_05835 [msmX], RLEG12_06180 [msmX], RLEG12_06410 [msmX], RLEG12_06585 [msmX], RLEG12_07390 [msmX], RLEG12_07440 [msmX], RLEG12_11065 [msmX], RLEG12_11070 [msmX], RLEG12_11310 [msmX], RLEG12_12625 [msmX], RLEG12_15055 [msmX], RLEG12_18025 [msmX], RLEG12_19765 [msmX], RLEG12_20145 [msmX], RLEG12_21975 [msmX], RLEG12_22360 [msmX], RLEG12_22365 [msmX], RLEG12_26920 [msmX], RLEG12_28755 [msmX], RLEG12_29770 [msmX]) (relation type not given)
  Betaine/Choline/L-Proline is linked to the complex of RLEG12_08580 [proV]/RLEG12_10880 [proV]/RLEG12_25365 [proV] + RLEG12_08585 [proW]/RLEG12_10885 [proW]/RLEG12_25360 [proW] + RLEG12_08590 [proX] group (RLEG12_08590 [proX], RLEG12_10890 [proX], RLEG12_22210 [proX], RLEG12_25355 [proX]) (relation type not given)
  Betaine/Choline/L-Proline is linked to the complex of RLEG12_04435 [opuA]/RLEG12_11990 [opuA] + RLEG12_04425 [opuBD] group (RLEG12_04425 [opuBD], RLEG12_04430 [opuBD], RLEG12_11985 [opuBD], RLEG12_11995 [opuBD]) + RLEG12_04410 [opuC]/RLEG12_12000 [opuC] (relation type not given)
  Galactose oligosaccharide/Cyclomaltodextrin/Maltodextrin is linked to RLEG12_02230 [malK] group (relation type not given)
  L-Valine/L-Leucine/L-Isoleucine is linked to the complex of RLEG12_00190 [livF] group (RLEG12_00190 [livF], RLEG12_02845 [livF], RLEG12_05875 [livF], RLEG12_10795 [livF], RLEG12_26625 [livF], RLEG12_27410 [livF]) + RLEG12_00170 [livG] group (RLEG12_00170 [livG], RLEG12_02850 [livG], RLEG12_05870 [livG], RLEG12_10800 [livG], RLEG12_26630 [livG], RLEG12_27405 [livG]) + RLEG12_00180 [livM] group (RLEG12_00180 [livM], RLEG12_02835 [livM], RLEG12_05865 [livM], RLEG12_10785 [livM], RLEG12_26635 [livM], RLEG12_27400 [livM]) + RLEG12_00175 [livH] group (RLEG12_00175 [livH], RLEG12_02840 [livH], RLEG12_05860 [livH], RLEG12_10790 [livH], RLEG12_16755 [livH], RLEG12_26640 [livH], RLEG12_27395 [livH]) + RLEG12_00185 [livK] group (RLEG12_00185 [livK], RLEG12_02855 [livK], RLEG12_05855 [livK], RLEG12_10805 [livK], RLEG12_20945 [livK], RLEG12_25395 [livK], RLEG12_26615 [livK], RLEG12_27390 [livK]) (relation type not given)
  Melibiose/Raffinose/Isomaltotriose is linked to the complex of RLEG12_00975 [msmX] group (RLEG12_00975 [msmX], RLEG12_01735 [msmX], RLEG12_02310 [msmX], RLEG12_02985 [msmX], RLEG12_04680 [msmX], RLEG12_05040 [msmX], RLEG12_05835 [msmX], RLEG12_06180 [msmX], RLEG12_06410 [msmX], RLEG12_06585 [msmX], RLEG12_07390 [msmX], RLEG12_07440 [msmX], RLEG12_11065 [msmX], RLEG12_11070 [msmX], RLEG12_11310 [msmX], RLEG12_12625 [msmX], RLEG12_15055 [msmX], RLEG12_18025 [msmX], RLEG12_19765 [msmX], RLEG12_20145 [msmX], RLEG12_21975 [msmX], RLEG12_22360 [msmX], RLEG12_22365 [msmX], RLEG12_26920 [msmX], RLEG12_28755 [msmX], RLEG12_29770 [msmX]) + RLEG12_05045 [msmG] group (RLEG12_05045 [msmG], RLEG12_06425 [msmG], RLEG12_06590 [msmG], RLEG12_15070 [msmG], RLEG12_17155 [msmG], RLEG12_19760 [msmG], RLEG12_24335 [msmG]) + RLEG12_05050 [msmF] group (RLEG12_05050 [msmF], RLEG12_06430 [msmF], RLEG12_06595 [msmF], RLEG12_15065 [msmF], RLEG12_17150 [msmF], RLEG12_19755 [msmF], RLEG12_24340 [msmF]) + RLEG12_05055 [msmE] group (RLEG12_05055 [msmE], RLEG12_06435 [msmE], RLEG12_06600 [msmE], RLEG12_15060 [msmE], RLEG12_17145 [msmE], RLEG12_19750 [msmE], RLEG12_24345 [msmE]) (relation type not given)
  Lactose/L-Arabinose is linked to the complex of RLEG12_06785 [lacK] + RLEG12_06790 [lacG] + RLEG12_06795 [lacF] + RLEG12_06800 [lacE] (relation type not given)
  Mannitol/D-Sorbitol is linked to the complex of RLEG12_02230 [malK] group + RLEG12_28625 [smoG] + RLEG12_28630 [smoF] + RLEG12_28635 [smoE] (relation type not given)
  D-Methionine is linked to the complex of RLEG12_06850 [metN] + RLEG12_06845 [metI] + RLEG12_06855 [metQ] (relation type not given)
  Urea is linked to the complex of RLEG12_26570 [urtE] + RLEG12_26580 [urtD] + RLEG12_26585 [urtC] + RLEG12_26590 [urtB] + RLEG12_26595 [urtA] (relation type not given)
  Sucrose/Maltose/alpha,alpha-Trehalose is linked to the complex of RLEG12_13145 [aglE] + RLEG12_13165 [aglK] group (RLEG12_13165 [aglK], RLEG12_00975 [msmX], RLEG12_01735 [msmX], RLEG12_02310 [msmX], RLEG12_02985 [msmX], RLEG12_04680 [msmX], RLEG12_05040 [msmX], RLEG12_05835 [msmX], RLEG12_06180 [msmX], RLEG12_06410 [msmX], RLEG12_06585 [msmX], RLEG12_07390 [msmX], RLEG12_07440 [msmX], RLEG12_11065 [msmX], RLEG12_11070 [msmX], RLEG12_11310 [msmX], RLEG12_12625 [msmX], RLEG12_15055 [msmX], RLEG12_18025 [msmX], RLEG12_19765 [msmX], RLEG12_20145 [msmX], RLEG12_21975 [msmX], RLEG12_22360 [msmX], RLEG12_22365 [msmX], RLEG12_26920 [msmX], RLEG12_28755 [msmX], RLEG12_29770 [msmX]) + RLEG12_13155 [aglG] + RLEG12_13150 [aglF] (relation type not given)
  Digalacturonate is linked to the complex of RLEG12_03860 [aguG]/RLEG12_19830 [aguG] + RLEG12_03855 [aguF]/RLEG12_19825 [aguF] + RLEG12_03830 [aguE]/RLEG12_19820 [aguE] (relation type not given)
  Oligopeptide is linked to the complex of RLEG12_25430 [oppF] + dppD + RLEG12_25420 [oppC] + RLEG12_25415 [oppB] + RLEG12_25410 [oppA] (relation type not given)
  Dipeptide/Heme/5-Aminolevulinate is linked to the complex of RLEG12_13375 [dppF] + RLEG12_13370 [dppD] + RLEG12_13365 [dppC] + RLEG12_13360 [dppB] + RLEG12_13355 [dppA] (relation type not given)
  alpha,alpha-Trehalose/Maltose is linked to the complex of RLEG12_03850 [malK] group (RLEG12_02230 [malK], RLEG12_03850 [malK], RLEG12_04530 [malK], RLEG12_19835 [malK], RLEG12_23120 [malK], RLEG12_24325 [malK], RLEG12_28620 [malK], RLEG12_29535 [malK], RLEG12_31735 [malK]) + RLEG12_04525 [thuG] + RLEG12_04520 [thuF] + RLEG12_04515 [thuE] (relation type not given)
  Cellobiose is linked to RLEG12_00975 [msmX] group (relation type not given)
  alpha-1,5-L-Arabinobiose/alpha-1,5-L-Arabinotriose/alpha-1,5-L-Arabinotetraose is linked to RLEG12_00975 [msmX] group (relation type not given)
  Chitobiose is linked to RLEG12_00975 [msmX] group (relation type not given)
  Phospholipid is linked to the complex of RLEG12_21340 [mlaF] + RLEG12_21345 [mlaE] + RLEG12_21335 [mlaD] (relation type not given)
  Fe(III)hydroxamate is linked to the complex of RLEG12_10300 [fhuD] + RLEG12_10295 [fhuB] + RLEG12_02820 [fhuC] (relation type not given)
  D-Glucose/D-Mannose is linked to the complex of RLEG12_00975 [msmX] group + RLEG12_05830 [gtsC] group (RLEG12_05830 [gtsC], RLEG12_18020 [gtsC], RLEG12_21980 [gtsC], RLEG12_28760 [gtsC]) + RLEG12_05825 [gtsB] group (RLEG12_05825 [gtsB], RLEG12_18015 [gtsB], RLEG12_21985 [gtsB], RLEG12_28765 [gtsB]) + RLEG12_05820 [gtsA] group (RLEG12_05820 [gtsA], RLEG12_18010 [gtsA], RLEG12_21990 [gtsA], RLEG12_28770 [gtsA]) (relation type not given)
  Adenosine/Inosine/Uridine is linked to the complex of RLEG12_05315 [bmpA] group (RLEG12_05315 [bmpA], RLEG12_06485 [bmpA], RLEG12_09965 [bmpA], RLEG12_19915 [bmpA], RLEG12_32270 [bmpA]) + RLEG12_05330 [nupC] group (RLEG12_05330 [nupC], RLEG12_06505 [nupC], RLEG12_09955 [nupC], RLEG12_19910 [nupC], RLEG12_32285 [nupC]) + RLEG12_05320 [nupA] group (RLEG12_05320 [nupA], RLEG12_06495 [nupA], RLEG12_09945 [nupA], RLEG12_19900 [nupA], RLEG12_32275 [nupA]) + RLEG12_05325 [nupB] group (RLEG12_05325 [nupB], RLEG12_06500 [nupB], RLEG12_09960 [nupB], RLEG12_19905 [nupB], RLEG12_32280 [nupB]) (relation type not given)
  Zinc cation is linked to the complex of RLEG12_23420 [znuC] + RLEG12_23415 [znuB] + RLEG12_23425 [znuA] (relation type not given)
  L-Arabinose is linked to the complex of araG + araH + RLEG12_28700 [araF] (relation type not given)
  D-Xylose is linked to the complex of RLEG12_05960 [xylG]/RLEG12_25825 [xylG] + RLEG12_05955 [xylH]/RLEG12_25820 [xylH] + RLEG12_05965 [xylF]/RLEG12_25815 [xylF] (relation type not given)
  AI-2/D-Ribose/D-Xylose is linked to the complex of RLEG12_02440 [rbsA] group (RLEG12_02440 [rbsA], RLEG12_04230 [rbsA], RLEG12_05520 [rbsA], RLEG12_05680 [rbsA], RLEG12_06100 [rbsA], RLEG12_09085 [rbsA], RLEG12_12030 [rbsA], RLEG12_13840 [rbsA], RLEG12_14615 [rbsA], RLEG12_21615 [rbsA], RLEG12_28445 [rbsA], RLEG12_32975 [rbsA]) + rbsC group (rbsC, RLEG12_02430 [rbsC], RLEG12_02435 [rbsC], RLEG12_04235 [rbsC], RLEG12_05525 [rbsC], RLEG12_05685 [rbsC], RLEG12_05690 [rbsC], RLEG12_06105 [rbsC], RLEG12_09090 [rbsC], RLEG12_09095 [rbsC], RLEG12_12025 [rbsC], RLEG12_13835 [rbsC], RLEG12_25965 [rbsC], RLEG12_28440 [rbsC], RLEG12_32980 [rbsC]) + RLEG12_02445 [rbsB] group (RLEG12_02445 [rbsB], RLEG12_04225 [rbsB], RLEG12_05530 [rbsB], RLEG12_05675 [rbsB], RLEG12_06095 [rbsB], RLEG12_09080 [rbsB], RLEG12_12035 [rbsB], RLEG12_13845 [rbsB], RLEG12_14625 [rbsB], RLEG12_21610 [rbsB], RLEG12_25980 [rbsB], RLEG12_28435 [rbsB], RLEG12_32970 [rbsB]) (relation type not given)
  D-Galactofuranose is linked to the complex of RLEG12_19920 [ytfQ] + RLEG12_19925 [ytfR] + RLEG12_19930 [ytfT]/RLEG12_19935 [ytfT] (relation type not given)
  Biotin is linked to the complex of RLEG12_14240 [bioN] + RLEG12_14245 [bioM] + RLEG12_14235 [bioY] (relation type not given)
  D-Fructose is linked to the complex of RLEG12_11900 [frcA] + RLEG12_11895 [frcC] + RLEG12_11890 [frcB] (relation type not given)
  D-Rhamnose is linked to the complex of RLEG12_02790 [rhaT] + RLEG12_02800 [rhaQ] + RLEG12_02795 [rhaP] + RLEG12_02785 [rhaS] (relation type not given)
  Biotin is linked to RLEG12_14235 [bioY] (relation type not given)
  sn-Glycerol 3-phosphate is linked to the complex of RLEG12_04610 [ugpC]/RLEG12_23600 [ugpC]/RLEG12_26870 [ugpC] + RLEG12_04605 [ugpE]/RLEG12_23585 [ugpE]/RLEG12_26875 [ugpE] + RLEG12_04600 [ugpA]/RLEG12_23590 [ugpA]/RLEG12_26880 [ugpA] + RLEG12_04595 [ugpB]/RLEG12_23595 [ugpB]/RLEG12_26885 [ugpB] (relation type not given)
  myo-Inositol is linked to the complex of RLEG12_30865 [inositol transport system ATP-binding protein] + RLEG12_30860 [inositol transport system permease protein] + RLEG12_03815 [inositol transport system substrate-binding protein]/RLEG12_30870 [inositol transport system substrate-binding protein] (relation type not given)
  Inositol 1-phosphate is linked to the complex of RLEG12_06705 [inoK] + RLEG12_06710 [inoG] + RLEG12_06715 [inoF] + RLEG12_06720 [inoE] (relation type not given)
  Glycerol is linked to the complex of RLEG12_07040 [glpS] + RLEG12_07055 [glpQ] + RLEG12_07050 [glpP] + RLEG12_07065 [glpV] + RLEG12_07045 [glpT] (relation type not given)

## Genes
  RLEG12_02950: sulfate transporter subunit [K23163]
  RLEG12_02955: sulfate/thiosulfate transporter subunit [K02046]
  cysW (RLEG12_02960): sulfate/thiosulfate transporter permease subunit [K02047]
  RLEG12_02965: sulfate ABC transporter ATP-binding protein [K02045; EC 7.3.2.3]
  RLEG12_09985: Bicarbonate-binding protein CmpA [K15576]
  RLEG12_09980: bicarbonate ABC transporter permease [K15577]
  RLEG12_09975: nitrate ABC transporter ATP-binding protein [K15578; EC 7.3.2.4]
  RLEG12_04915: ABC transporter substrate-binding protein [K15551]
  RLEG12_04905: taurine ABC transporter permease [K15552]
  RLEG12_04910: nitrate ABC transporter ATP-binding protein [K10831; EC 7.6.2.7]
  RLEG12_03770: nitrate ABC transporter substrate-binding protein [K15553]
  RLEG12_05540: ABC transporter [K15553]
  RLEG12_21845: aliphatic sulfonate ABC transporter substrate-binding protein [K15553]
  RLEG12_21850: aliphatic sulfonate ABC transporter substrate-binding protein [K15553]
  RLEG12_03760: ABC transporter permease [K15554]
  RLEG12_05545: nitrate ABC transporter permease [K15554]
  ssuC (RLEG12_21835): sulfonate ABC transporter [K15554]
  RLEG12_03765: mannosyltransferase [K15555; EC 7.6.2.14]
  RLEG12_05550: sulfonate ABC transporter ATP-binding protein [K15555; EC 7.6.2.14]
  ssuB (RLEG12_21830): aliphatic sulfonate ABC transporter ATP-binding protein [K15555; EC 7.6.2.14]
  RLEG12_30975: molybdenum ABC transporter substrate-binding protein [K02020]
  modB (RLEG12_30980): molybdate ABC transporter permease [K02018]
  RLEG12_30985: molybdenum ABC transporter ATP-binding protein [K02017; EC 7.3.2.5]
  RLEG12_10095: iron ABC transporter substrate-binding protein [K02012]
  RLEG12_10100: iron ABC transporter substrate-binding protein [K02012]
  RLEG12_28110: iron ABC transporter [K02012]
  RLEG12_30510: iron ABC transporter substrate-binding protein [K02012]
  RLEG12_10105: iron ABC transporter permease [K02011]
  RLEG12_30505: iron ABC transporter permease [K02011]
  RLEG12_10110: sugar ABC transporter substrate-binding protein [K02010; EC 7.2.2.7]
  RLEG12_30500: amino acid ABC transporter substrate-binding protein [K02010; EC 7.2.2.7]
  RLEG12_02060: potassium transporter Trk [K11069]
  RLEG12_02050: ABC transporter permease [K11070]
  RLEG12_02055: ABC transporter permease [K11071]
  RLEG12_02065: spermidine/putrescine ABC transporter ATP-binding protein [K11072; EC 7.6.2.11]
  RLEG12_13245: putrescine/spermidine ABC transporter substrate-binding protein [K11073]
  RLEG12_13260: putrescine/spermidine ABC transporter permease [K11074]
  RLEG12_13255: putrescine/spermidine ABC transporter permease [K11075]
  RLEG12_13250: ABC transporter ATP-binding protein [K11076; EC 7.6.2.16]
  RLEG12_08590: glycine/betaine ABC transporter [K02002]
  RLEG12_10890: ABC transporter substrate-binding protein [K02002]
  RLEG12_22210: ABC transporter substrate-binding protein [K02002]
  RLEG12_25355: glycine/betaine ABC transporter substrate-binding protein [K02002]
  RLEG12_08585: glycine/betaine ABC transporter permease [K02001]
  RLEG12_10885: ABC transporter permease [K02001]
  RLEG12_25360: ABC transporter permease [K02001]
  RLEG12_08580: glycine/betaine ABC transporter ATPase [K02000; EC 7.6.2.9]
  RLEG12_10880: glycine/betaine ABC transporter ATPase [K02000; EC 7.6.2.9]
  RLEG12_25365: glycine/betaine ABC transporter [K02000; EC 7.6.2.9]
  RLEG12_04410: ABC transporter [K05845]
  RLEG12_12000: ABC transporter [K05845]
  RLEG12_04425: glycine/betaine ABC transporter permease [K05846]
  RLEG12_04430: glycine/betaine ABC transporter [K05846]
  RLEG12_11985: ABC transporter permease [K05846]
  RLEG12_11995: ABC transporter permease [K05846]
  RLEG12_04435: glycine/betaine ABC transporter [K05847; EC 7.6.2.9]
  RLEG12_11990: ATP-binding protein [K05847; EC 7.6.2.9]
  RLEG12_02230: sugar ABC transporter ATP-binding protein [K10111; EC 7.5.2.-]
  RLEG12_03850: ABC transporter [K10111; EC 7.5.2.-]
  RLEG12_04530: histidinol-phosphatase [K10111; EC 7.5.2.-]
  RLEG12_19835: ABC transporter ATP-binding protein [K10111; EC 7.5.2.-]
  RLEG12_23120: ABC transporter ATP-binding protein [K10111; EC 7.5.2.-]
  RLEG12_24325: glycerol-3-phosphate ABC transporter ATPase [K10111; EC 7.5.2.-]
  RLEG12_28620: glycerol-3-phosphate ABC transporter ATPase [K10111; EC 7.5.2.-]
  RLEG12_29535: sugar ABC transporter ATP-binding protein [K10111; EC 7.5.2.-]
  RLEG12_31735: ABC transporter ATP-binding protein [K10111; EC 7.5.2.-]
  RLEG12_00975: hypothetical protein [K10112; EC 7.5.2.-]
  RLEG12_01735: ABC transporter ATP-binding protein [K10112; EC 7.5.2.-]
  RLEG12_02310: sugar ABC transporter ATP-binding protein [K10112; EC 7.5.2.-]
  RLEG12_02985: sn-glycerol-3-phosphate ABC transporter ATP-binding protein [K10112; EC 7.5.2.-]
  RLEG12_04680: ABC transporter ATP-binding protein [K10112; EC 7.5.2.-]
  RLEG12_05040: glycerol-3-phosphate ABC transporter ATPase [K10112; EC 7.5.2.-]
  RLEG12_05835: ABC transporter ATP-binding protein [K10112; EC 7.5.2.-]
  RLEG12_06180: sugar ABC transporter ATP-binding protein [K10112; EC 7.5.2.-]
  RLEG12_06410: sugar ABC transporter ATP-binding protein [K10112; EC 7.5.2.-]
  RLEG12_06585: sugar ABC transporter ATP-binding protein [K10112; EC 7.5.2.-]
  RLEG12_07390: sugar ABC transporter ATP-binding protein [K10112; EC 7.5.2.-]
  RLEG12_07440: sugar ABC transporter ATP-binding protein [K10112; EC 7.5.2.-]
  RLEG12_11065: ABC transporter ATP-binding protein [K10112; EC 7.5.2.-]
  RLEG12_11070: ABC transporter ATP-binding protein [K10112; EC 7.5.2.-]
  RLEG12_11310: sugar ABC transporter ATP-binding protein [K10112; EC 7.5.2.-]
  RLEG12_12625: sugar ABC transporter ATP-binding protein [K10112; EC 7.5.2.-]
  RLEG12_15055: branched-chain amino acid ABC transporter substrate-binding protein [K10112; EC 7.5.2.-]
  RLEG12_18025: sugar ABC transporter ATP-binding protein [K10112; EC 7.5.2.-]
  RLEG12_19765: glycerol-3-phosphate ABC transporter ATPase [K10112; EC 7.5.2.-]
  RLEG12_20145: ABC transporter ATP-binding protein [K10112; EC 7.5.2.-]
  RLEG12_21975: ABC transporter ATP-binding protein [K10112; EC 7.5.2.-]
  RLEG12_22360: sugar ABC transporter ATPase [K10112; EC 7.5.2.-]
  RLEG12_22365: ABC transporter [K10112; EC 7.5.2.-]
  RLEG12_26920: ABC transporter ATP-binding protein [K10112; EC 7.5.2.-]
  RLEG12_28755: sugar ABC transporter ATPase [K10112; EC 7.5.2.-]
  RLEG12_29770: sugar ABC transporter ATP-binding protein [K10112; EC 7.5.2.-]
  RLEG12_05055: ABC transporter substrate-binding protein [K10117]
  RLEG12_06435: ABC transporter substrate-binding protein [K10117]
  RLEG12_06600: sugar ABC transporter [K10117]
  RLEG12_15060: hypothetical protein [K10117]
  RLEG12_17145: ABC transporter substrate-binding protein [K10117]
  RLEG12_19750: ABC transporter substrate-binding protein [K10117]
  RLEG12_24345: sugar ABC transporter substrate-binding protein [K10117]
  RLEG12_05050: ABC transporter [K10118]
  RLEG12_06430: ABC transporter [K10118]
  RLEG12_06595: ABC transporter permease [K10118]
  RLEG12_15065: hypothetical protein [K10118]
  RLEG12_17150: membrane protein [K10118]
  RLEG12_19755: sugar ABC transporter permease [K10118]
  RLEG12_24340: ABC transporter permease [K10118]
  RLEG12_05045: ABC transporter [K10119]
  RLEG12_06425: ABC transporter permease [K10119]
  RLEG12_06590: ABC transporter permease [K10119]
  RLEG12_15070: hypothetical protein [K10119]
  RLEG12_17155: AraQ [K10119]
  RLEG12_19760: thiamine ABC transporter ATP-binding protein [K10119]
  RLEG12_24335: sugar ABC transporter permease [K10119]
  RLEG12_06800: ABC transporter substrate-binding protein [K10188]
  RLEG12_06795: lactose ABC transporter permease [K10189]
  RLEG12_06790: ABC transporter permease [K10190]
  RLEG12_06785: sugar ABC transporter ATP-binding protein [K10191]
  RLEG12_28635: sugar ABC transporter substrate-binding protein [K10227]
  RLEG12_28630: sugar ABC transporter permease [K10228]
  RLEG12_28625: mannitol ABC transporter permease [K10229]
  RLEG12_13145: alpha-glucoside ABC transporter substrate-binding protein [K10232]
  RLEG12_13150: alpha-glucoside ABC transporter permease [K10233]
  RLEG12_13155: alpha-glucoside ABC transporter permease [K10234]
  RLEG12_13165: sn-glycerol-3-phosphate ABC transporter ATP-binding protein [K10235]
  RLEG12_03830: ABC transporter substrate-binding protein [K17241]
  RLEG12_19820: ABC transporter substrate-binding protein [K17241]
  RLEG12_03855: sugar ABC transporter permease [K17242]
  RLEG12_19825: sugar ABC transporter permease [K17242]
  RLEG12_03860: ABC transporter permease [K17243]
  RLEG12_19830: ABC transporter permease [K17243]
  RLEG12_04515: ABC transporter substrate-binding protein [K10236]
  RLEG12_04520: sugar ABC transporter permease [K10237]
  RLEG12_04525: sugar ABC transporter permease [K10238]
  RLEG12_25785: sugar ABC transporter substrate-binding protein [K10546]
  RLEG12_25775: ABC transporter permease [K10547]
  RLEG12_25780: xylose ABC transporter ATP-binding protein [K10548; EC 7.5.2.-]
  RLEG12_21335: organic solvent ABC transporter substrate-binding protein [K02067]
  RLEG12_21345: toluene ABC transporter permease [K02066]
  RLEG12_21340: iron ABC transporter ATP-binding protein [K02065]
  RLEG12_05315: ABC transporter substrate-binding protein [K07335]
  RLEG12_06485: ABC transporter substrate-binding protein [K07335]
  RLEG12_09965: ABC transporter substrate-binding protein [K07335]
  RLEG12_19915: DNA-binding protein [K07335]
  RLEG12_32270: membrane protein [K07335]
  RLEG12_05325: sugar ABC transporter permease [K23535]
  RLEG12_06500: ABC transporter permease [K23535]
  RLEG12_09960: ABC transporter permease [K23535]
  RLEG12_19905: sugar ABC transporter permease [K23535]
  RLEG12_32280: sugar ABC transporter permease [K23535]
  RLEG12_05330: ABC transporter permease [K23536]
  RLEG12_06505: ABC transporter permease [K23536]
  RLEG12_09955: ABC transporter permease [K23536]
  RLEG12_19910: ABC transporter permease [K23536]
  RLEG12_32285: sugar ABC transporter permease [K23536]
  RLEG12_05320: ABC transporter [K23537]
  RLEG12_06495: sugar ABC transporter ATP-binding protein [K23537]
  RLEG12_09945: ABC transporter ATP-binding protein [K23537]
  RLEG12_19900: ABC transporter [K23537]
  RLEG12_32275: heme ABC transporter ATP-binding protein [K23537]
  RLEG12_05820: sugar ABC transporter [K17315]
  RLEG12_18010: sugar ABC transporter substrate-binding protein [K17315]
  RLEG12_21990: ABC transporter substrate-binding protein [K17315]
  RLEG12_28770: sugar ABC transporter substrate-binding protein [K17315]
  RLEG12_05825: sugar ABC transporter permease [K17316]
  RLEG12_18015: sugar ABC transporter permease [K17316]
  RLEG12_21985: sugar ABC transporter permease [K17316]
  RLEG12_28765: sugar ABC transporter permease [K17316]
  RLEG12_05830: sugar ABC transporter permease [K17317]
  RLEG12_18020: sugar ABC transporter permease [K17317]
  RLEG12_21980: sugar ABC transporter permease [K17317]
  RLEG12_28760: sugar ABC transporter permease [K17317]
  RLEG12_02445: ABC transporter substrate-binding protein [K10439]
  RLEG12_04225: transporter [K10439]
  RLEG12_05530: hypothetical protein [K10439]
  RLEG12_05675: ABC transporter substrate-binding protein [K10439]
  RLEG12_06095: ABC transporter substrate-binding protein [K10439]
  RLEG12_09080: ribose ABC transporter substrate-binding protein [K10439]
  RLEG12_12035: ABC transporter substrate-binding protein [K10439]
  RLEG12_13845: ABC transporter substrate-binding protein [K10439]
  RLEG12_14625: LacI family transcriptional regulator [K10439]
  RLEG12_21610: sugar ABC transporter substrate-binding protein [K10439]
  RLEG12_25980: sugar ABC transporter substrate-binding protein [K10439]
  RLEG12_28435: ABC transporter substrate-binding protein [K10439]
  RLEG12_32970: ribose ABC transporter [K10439]
  RLEG12_02430: ABC transporter permease [K10440]
  RLEG12_02435: ABC transporter permease [K10440]
  RLEG12_04235: ABC transporter permease [K10440]
  RLEG12_05525: ABC transporter permease [K10440]
  RLEG12_05685: ABC transporter permease [K10440]
  RLEG12_05690: ABC transporter permease [K10440]
  RLEG12_06105: sugar ABC transporter permease [K10440]
  RLEG12_09090: sugar ABC transporter permease [K10440]
  RLEG12_09095: ABC transporter permease [K10440]
  RLEG12_12025: ABC transporter [K10440]
  RLEG12_13835: ABC transporter permease [K10440]
  rbsC (RLEG12_14620): ribose ABC transporter permease [K10440]
  rbsC (RLEG12_21605): ribose ABC transporter permease [K10440]
  RLEG12_25965: sugar ABC transporter permease [K10440]
  RLEG12_28440: ABC transporter permease [K10440]
  RLEG12_32980: sugar ABC transporter [K10440]
  RLEG12_02440: ABC transporter ATP-binding protein [K10441; EC 7.5.2.7]
  RLEG12_04230: D-ribose transporter ATP binding protein [K10441; EC 7.5.2.7]
  RLEG12_05520: sugar ABC transporter ATPase [K10441; EC 7.5.2.7]
  RLEG12_05680: ABC transporter ATP-binding protein [K10441; EC 7.5.2.7]
  RLEG12_06100: D-ribose transporter ATP binding protein [K10441; EC 7.5.2.7]
  RLEG12_09085: sugar ABC transporter ATP-binding protein [K10441; EC 7.5.2.7]
  RLEG12_12030: ABC transporter ATP-binding protein [K10441; EC 7.5.2.7]
  RLEG12_13840: sugar ABC transporter ATP-binding protein [K10441; EC 7.5.2.7]
  RLEG12_14615: sugar ABC transporter [K10441; EC 7.5.2.7]
  RLEG12_21615: sugar ABC transporter [K10441; EC 7.5.2.7]
  RLEG12_28445: ABC transporter ATP-binding protein [K10441; EC 7.5.2.7]
  RLEG12_32975: sugar ABC transporter [K10441; EC 7.5.2.7]
  RLEG12_28700: arabinose ABC transporter substrate-binding protein [K10537]
  araH (RLEG12_28690): arabinose ABC transporter permease [K10538]
  araG (RLEG12_28695): arabinose ABC transporter ATP-binding protein [K10539; EC 7.5.2.12]
  RLEG12_19920: sugar ABC transporter substrate-binding protein [K23508]
  RLEG12_19930: sugar ABC transporter permease [K23509]
  RLEG12_19935: sugar ABC transporter permease [K23509]
  RLEG12_19925: sugar ABC transporter ATP-binding protein [K10820; EC 7.5.2.9]
  RLEG12_05965: ABC transporter substrate-binding protein [K10543]
  RLEG12_25815: xylose ABC transporter substrate-binding protein [K10543]
  RLEG12_05955: ABC transporter permease [K10544]
  RLEG12_25820: sugar ABC transporter permease [K10544]
  RLEG12_05960: ABC transporter ATP-binding protein [K10545; EC 7.5.2.10]
  RLEG12_25825: sugar ABC transporter ATP-binding protein [K10545; EC 7.5.2.10]
  RLEG12_11890: sugar ABC transporter [K10552]
  RLEG12_11895: ABC transporter permease [K10553]
  RLEG12_11900: sugar ABC transporter ATP-binding protein [K10554]
  RLEG12_02785: ABC transporter substrate-binding protein [K10559]
  RLEG12_02795: branched-chain amino acid ABC transporter permease [K10560]
  RLEG12_02800: branched-chain amino acid ABC transporter permease [K10561]
  RLEG12_02790: sugar ABC transporter [K10562; EC 7.5.2.-]
  RLEG12_03815: rhizopine-binding protein [K17213]
  RLEG12_30870: rhizopine-binding protein [K17213]
  RLEG12_30860: RbsC [K17214]
  RLEG12_30865: D-ribose transporter ATP binding protein [K17215]
  RLEG12_06720: ABC transporter substrate-binding protein [K17237]
  RLEG12_06715: ABC transporter permease [K17238]
  RLEG12_06710: ABC transporter permease [K17239]
  RLEG12_06705: ABC transporter [K17240]
  RLEG12_07065: ABC transporter substrate-binding protein [K17321]
  RLEG12_07050: ABC transporter permease [K17322]
  RLEG12_07055: sugar ABC transporter permease [K17323]
  RLEG12_07040: ABC transporter ATP-binding protein [K17324]
  RLEG12_07045: ABC transporter ATP-binding protein [K17325]
  RLEG12_04595: glycerol-3-phosphate ABC transporter substrate-binding protein [K05813]
  RLEG12_23595: ABC transporter substrate-binding protein [K05813]
  RLEG12_26885: sn-glycerol 3-phosphate ABC transporter [K05813]
  RLEG12_04600: glycerol-3-phosphate transporter permease [K05814]
  RLEG12_23590: glycerol-3-phosphate transporter permease [K05814]
  RLEG12_26880: glycerol-3-phosphate transporter permease [K05814]
  RLEG12_04605: glycerol-3-phosphate transporter membrane protein [K05815]
  RLEG12_23585: ABC transporter permease [K05815]
  RLEG12_26875: ABC transporter permease [K05815]
  RLEG12_04610: sugar ABC transporter ATPase [K05816; EC 7.6.2.10]
  RLEG12_23600: sugar ABC transporter ATP-binding protein [K05816; EC 7.6.2.10]
  RLEG12_26870: sn-glycerol-3-phosphate ABC transporter ATP-binding protein [K05816; EC 7.6.2.10]
  RLEG12_12120: phosphonate ABC transporter substrate-binding protein [K02040]
  RLEG12_12125: ABC transporter permease [K02037]
  RLEG12_12130: phosphate ABC transporter permease [K02038]
  RLEG12_12135: phosphate ABC transporter ATP-binding protein [K02036; EC 7.3.2.1]
  RLEG12_32130: phosphonate ABC transporter substrate-binding protein [K02044]
  RLEG12_32120: phosphonate ABC transporter permease [K02042]
  RLEG12_32125: phosphonate ABC transporter permease [K02042]
  RLEG12_32135: phosphonate ABC transporter ATP-binding protein [K02041; EC 7.3.2.2]
  RLEG12_03395: ABC transporter substrate-binding protein [K10018]
  RLEG12_07765: ABC transporter substrate-binding protein [K10018]
  RLEG12_09570: ABC transporter substrate-binding protein [K10018]
  RLEG12_09710: amino acid ABC transporter substrate-binding protein [K10018]
  RLEG12_03385: ABC transporter permease [K10019]
  RLEG12_07770: ABC transporter permease [K10019]
  RLEG12_09560: ABC transporter permease [K10019]
  RLEG12_09720: ABC transporter permease [K10019]
  RLEG12_03390: ABC transporter permease [K10020]
  RLEG12_07775: ABC transporter [K10020]
  RLEG12_09565: ABC transporter permease [K10020]
  RLEG12_09715: ABC transporter permease [K10020]
  RLEG12_03380: ATP-binding protein [K10021; EC 7.4.2.1]
  RLEG12_09705: ATP-binding protein [K10021; EC 7.4.2.1]
  RLEG12_19320: amino acid ABC transporter substrate-binding protein [K09969]
  RLEG12_19315: amino acid ABC transporter permease [K09970]
  RLEG12_19310: amino acid ABC transporter permease [K09971]
  artP (RLEG12_19305): arginine ABC transporter ATP-binding protein [K09972; EC 7.4.2.1]
  RLEG12_30770: amino acid ABC transporter substrate-binding protein [K02424]
  RLEG12_30775: cysteine ABC transporter permease [K10009]
  RLEG12_30780: macrolide ABC transporter ATP-binding protein [K10010; EC 7.4.2.1]
  RLEG12_25930: amino acid ABC transporter [K16957]
  RLEG12_25925: amino acid ABC transporter [K16958]
  RLEG12_25920: amino acid ABC transporter [K16959]
  RLEG12_25935: arginine ABC transporter ATP-binding protein [K16960; EC 7.4.2.1]
  RLEG12_00185: ABC transporter permease [K01999]
  RLEG12_02855: ABC transporter permease [K01999]
  RLEG12_05855: ABC transporter substrate-binding protein [K01999]
  RLEG12_10805: ABC transporter substrate-binding protein [K01999]
  RLEG12_20945: amino acid ABC transporter [K01999]
  RLEG12_25395: amino acid ABC transporter substrate-binding protein [K01999]
  RLEG12_26615: amino acid ABC transporter substrate-binding protein [K01999]
  RLEG12_27390: amino acid-binding protein [K01999]
  RLEG12_00175: ABC transporter permease [K01997]
  RLEG12_02840: ABC transporter permease [K01997]
  RLEG12_05860: ABC transporter permease [K01997]
  RLEG12_10790: ABC transporter permease [K01997]
  RLEG12_16755: branched-chain amino acid ABC transporter permease [K01997]
  RLEG12_26640: branched-chain amino acid transporter permease subunit LivH [K01997]
  RLEG12_27395: ABC transporter permease [K01997]
  RLEG12_00180: ABC transporter permease [K01998]
  RLEG12_02835: ABC transporter permease [K01998]
  RLEG12_05865: ABC transporter permease [K01998]
  RLEG12_10785: ABC transporter permease [K01998]
  RLEG12_26635: ABC transporter permease [K01998]
  RLEG12_27400: ABC transporter permease [K01998]
  RLEG12_00170: branched-chain amino acid ABC transporter ATP-binding protein [K01995]
  RLEG12_02850: amino acid ABC transporter ATP-binding protein [K01995]
  RLEG12_05870: ABC transporter ATP-binding protein [K01995]
  RLEG12_10800: ABC transporter ATP-binding protein [K01995]
  RLEG12_26630: branched-chain amino acid ABC transporter ATP-binding protein [K01995]
  RLEG12_27405: hemolysin III [K01995]
  RLEG12_00190: branched-chain amino acid ABC transporter ATP-binding protein [K01996]
  RLEG12_02845: histidinol dehydrogenase [K01996]
  RLEG12_05875: ABC transporter ATP-binding protein [K01996]
  RLEG12_10795: ABC transporter ATP-binding protein [K01996]
  RLEG12_26625: amino acid ABC transporter ATPase [K01996]
  RLEG12_27410: branched-chain amino acid ABC transporter [K01996]
  RLEG12_06855: methionine ABC transporter substrate-binding protein [K02073]
  RLEG12_06845: metal ABC transporter permease [K02072]
  RLEG12_06850: methionine ABC transporter ATP-binding protein [K02071]
  RLEG12_26595: branched-chain amino acid ABC transporter substrate-binding protein [K11959]
  RLEG12_26590: urea ABC transporter permease [K11960]
  RLEG12_26585: amino acid ABC transporter permease [K11961]
  RLEG12_26580: urea ABC transporter ATP-binding protein [K11962]
  RLEG12_26570: urea ABC transporter ATP-binding protein [K11963]
  RLEG12_25410: ABC transporter substrate-binding protein [K15580]
  RLEG12_25415: ABC transporter [K15581]
  RLEG12_25420: peptide ABC transporter permease [K15582]
  dppD (RLEG12_25425): peptide ABC transporter ATP-binding protein [K15583]
  RLEG12_25430: peptide ABC transporter ATP-binding protein [K10823]
  RLEG12_13355: peptide ABC transporter substrate-binding protein [K12368]
  RLEG12_13360: peptide ABC transporter permease [K12369]
  RLEG12_13365: peptide ABC transporter permease [K12370]
  RLEG12_13370: peptide ABC transporter substrate-binding protein [K12371]
  RLEG12_13375: peptide ABC transporter substrate-binding protein [K12372]
  RLEG12_32210: hypothetical protein [K13893]
  RLEG12_32215: ABC transporter permease [K13894]
  RLEG12_32220: ABC transporter permease [K13895]
  RLEG12_32225: sugar ABC transporter ATP-binding protein [K13896]
  RLEG12_10300: iron siderophore-binding protein [K23227]
  RLEG12_10295: iron-hydroxamate transporter permease [K23228]
  RLEG12_02820: iron-hydroxamate transporter ATP-binding protein [K10829; EC 7.2.2.16]
  RLEG12_23425: zinc transporter [K09815]
  RLEG12_23415: membrane protein [K09816]
  RLEG12_23420: zinc ABC transporter ATP-binding protein [K09817; EC 7.2.2.20]
  RLEG12_14235: biotin biosynthesis protein BioY [K03523]
  RLEG12_14240: transporter [K16783]
  RLEG12_14245: cobalt ABC transporter ATP-binding protein [K16784; EC 7.6.2.-]
  RLEG12_13480: sugar ABC transporter permease [K09690]
  RLEG12_13475: sugar ABC transporter ATP-binding protein [K09691; EC 7.5.2.14]
  RLEG12_13500: ABC transporter ATP-binding protein [K09691; EC 7.5.2.14]
  RLEG12_00535: nodulation protein NodJ [K09694]
  RLEG12_00530: ABC transporter ATP-binding protein [K09695]
  RLEG12_17480: multidrug ABC transporter substrate-binding protein [K09808]
  RLEG12_17485: ABC transporter ATP-binding protein [K09810; EC 7.6.2.-]
  RLEG12_30225: hemagglutination activity protein [K02196]
  RLEG12_30220: Heme exporter protein C [K02195]
  RLEG12_30215: heme ABC transporter permease [K02194]
  RLEG12_30210: cytochrome C biogenesis protein CcmA [K02193; EC 7.6.2.5]
  RLEG12_16680: permease [K07091]
  RLEG12_16675: permease [K11720]
  RLEG12_11555: ABC transporter ATP-binding protein [K06861; EC 7.5.2.5]
  RLEG12_29300: cell division protein FtsX [K09811]
  RLEG12_29295: cell division protein FtsE [K09812]
  RLEG12_32190: ABC transporter ATP-binding protein [K11085; EC 7.5.2.6]
  RLEG12_01310: multidrug ABC transporter [K18889]
  RLEG12_01315: multidrug ABC transporter [K18890]
  RLEG12_07345: peptidase C39 [K11004]
  RLEG12_16485: metal ABC transporter permease [K24821]
  RLEG12_22730: ABC transporter ATPase [K18893]
  RLEG12_25110: multidrug ABC transporter ATP-binding protein [K18893]
  RLEG12_25120: multidrug ABC transporter ATP-binding protein [K18893]
  RLEG12_08380: hypothetical protein [K12536]
  RLEG12_08670: type I secretion protein [K12536]
  RLEG12_12590: ABC transporter ATP-binding protein [K12536]
  RLEG12_26135: type I secretion protein [K12536]
  RLEG12_31620: ABC transporter ATP-binding protein [K12536]
  RLEG12_06760: ABC transporter ATP-binding protein [K16012]
  RLEG12_06755: ABC transporter ATP-binding protein [K16013]
  RLEG12_12060: ABC transporter ATP-binding protein [K02471]
  RLEG12_30630: ABC transporter [K02471]

This pathway is ABC transporters - Rhizobium leguminosarum bv. trifolii CB782.
KEGG pathway rlu02010
Class: Environmental Information Processing > Membrane transport

The ATP-binding cassette (ABC) transporters form one of the largest known protein families, and are widespread in bacteria, archaea, and eukaryotes. They couple ATP hydrolysis to active transport of a wide variety of substrates such as ions, sugars, lipids, sterols, peptides, proteins, and drugs. The structure of a prokaryotic ABC transporter usually consists of three components; typically two integral membrane proteins each having six transmembrane segments, two peripheral proteins that bind and hydrolyze ATP, and a periplasmic (or lipoprotein) substrate-binding protein. Many of the genes for the three components form operons as in fact observed in many bacterial and archaeal genomes. On the other hand, in a typical eukaryotic ABC transporter, the membrane spanning protein and the ATP-binding protein are fused, forming a multi-domain protein with the membrane-spanning domain (MSD) and the nucleotide-binding domain (NBD).
